A KEGG organism pathway
Organism: Lottia gigantea (owl limpet) (Eukaryotes > Animals > other Protostomes > Mollusks)
The steps and any description are KEGG's general ones. This genome's genes are matched to them by orthology.

[Reactions]
  L-Tyrosine => L-Tyrosyl-tRNA(Tyr). ATP + L-Tyrosine + tRNA(Tyr) <=> AMP + Diphosphate + L-Tyrosyl-tRNA(Tyr) (R02918, EC 6.1.1.1). Catalysed by tyrosyl-tRNA synthetase: LOTGIDRAFT_119495, LOTGIDRAFT_217054.
  L-Alanine => L-Alanyl-tRNA. ATP + L-Alanine + tRNA(Ala) <=> AMP + Diphosphate + L-Alanyl-tRNA (R03038, EC 6.1.1.7). Catalysed by alanyl-tRNA synthetase: LOTGIDRAFT_197664, LOTGIDRAFT_229995.
  L-Arginine => L-Arginyl-tRNA(Arg). ATP + L-Arginine + tRNA(Arg) <=> AMP + Diphosphate + L-Arginyl-tRNA(Arg) (R03646, EC 6.1.1.19). Catalysed by arginyl-tRNA synthetase: LOTGIDRAFT_163540, LOTGIDRAFT_196660.
  L-Asparagine => L-Asparaginyl-tRNA(Asn). ATP + L-Asparagine + tRNA(Asn) <=> AMP + Diphosphate + L-Asparaginyl-tRNA(Asn) (R03648, EC 6.1.1.22). Catalysed by asparaginyl-tRNA synthetase: LOTGIDRAFT_125127, LOTGIDRAFT_200884.
  L-Asparaginyl-tRNA(Asn) => L-Aspartyl-tRNA(Asn). L-Asparaginyl-tRNA(Asn) + L-Glutamate + Orthophosphate + ADP <=> L-Aspartyl-tRNA(Asn) + L-Glutamine + ATP + H2O (R04212, EC 6.3.5.6). Catalysed by aspartyl-tRNA(Asn)/glutamyl-tRNA(Gln) amidotransferase subunit A: LOTGIDRAFT_174160; aspartyl-tRNA(Asn)/glutamyl-tRNA(Gln) amidotransferase subunit B: LOTGIDRAFT_233688; aspartyl-tRNA(Asn)/glutamyl-tRNA(Gln) amidotransferase subunit C: LOTGIDRAFT_232014.
  L-Cysteine => L-Cysteinyl-tRNA(Cys). ATP + L-Cysteine + tRNA(Cys) <=> AMP + Diphosphate + L-Cysteinyl-tRNA(Cys) (R03650, EC 6.1.1.16). Catalysed by cysteinyl-tRNA synthetase: LOTGIDRAFT_182052, LOTGIDRAFT_237933.
  L-Glutamine => Glutaminyl-tRNA. ATP + L-Glutamine + tRNA(Gln) <=> AMP + Diphosphate + Glutaminyl-tRNA (R03652, EC 6.1.1.18). Catalysed by glutaminyl-tRNA synthetase: LOTGIDRAFT_228742.
  Glutaminyl-tRNA => L-Glutamyl-tRNA(Gln). Glutaminyl-tRNA + L-Glutamate + Orthophosphate + ADP <=> L-Glutamyl-tRNA(Gln) + L-Glutamine + ATP + H2O (R03905, EC 6.3.5.7). Catalysed by aspartyl-tRNA(Asn)/glutamyl-tRNA(Gln) amidotransferase subunit A: LOTGIDRAFT_174160; aspartyl-tRNA(Asn)/glutamyl-tRNA(Gln) amidotransferase subunit B: LOTGIDRAFT_233688; aspartyl-tRNA(Asn)/glutamyl-tRNA(Gln) amidotransferase subunit C: LOTGIDRAFT_232014.
  Glycine => Glycyl-tRNA(Gly). ATP + Glycine + tRNA(Gly) <=> AMP + Diphosphate + Glycyl-tRNA(Gly) (R03654, EC 6.1.1.14). Catalysed by glycyl-tRNA synthetase: LOTGIDRAFT_145967, LOTGIDRAFT_202150.
  L-Histidine => L-Histidyl-tRNA(His). ATP + L-Histidine + tRNA(His) <=> AMP + Diphosphate + L-Histidyl-tRNA(His) (R03655, EC 6.1.1.21). Catalysed by histidyl-tRNA synthetase: LOTGIDRAFT_153262.
  L-Isoleucine => L-Isoleucyl-tRNA(Ile). ATP + L-Isoleucine + tRNA(Ile) <=> AMP + Diphosphate + L-Isoleucyl-tRNA(Ile) (R03656, EC 6.1.1.5). Catalysed by isoleucyl-tRNA synthetase: LOTGIDRAFT_137237, LOTGIDRAFT_233929.
  L-Leucine => L-Leucyl-tRNA. ATP + L-Leucine + tRNA(Leu) <=> AMP + Diphosphate + L-Leucyl-tRNA (R03657, EC 6.1.1.4). Catalysed by leucyl-tRNA synthetase: LOTGIDRAFT_209438, LOTGIDRAFT_216293.
  L-Lysine => L-Lysyl-tRNA. ATP + L-Lysine + tRNA(Lys) <=> AMP + Diphosphate + L-Lysyl-tRNA (R03658, EC 6.1.1.6). Catalysed by lysyl-tRNA synthetase, class II: LOTGIDRAFT_188800.
  L-Methionine => L-Methionyl-tRNA. ATP + L-Methionine + tRNA(Met) <=> AMP + Diphosphate + L-Methionyl-tRNA (R03659, EC 6.1.1.10). Catalysed by methionyl-tRNA synthetase: LOTGIDRAFT_107815, LOTGIDRAFT_223492, LOTGIDRAFT_229481.
  L-Methionyl-tRNA + 10-Formyltetrahydrofolate <=> Tetrahydrofolate + N-Formylmethionyl-tRNA (R03940, EC 2.1.2.9). Catalysed by methionyl-tRNA formyltransferase: LOTGIDRAFT_164740.
  L-Phenylalanine => L-Phenylalanyl-tRNA(Phe). ATP + L-Phenylalanine + tRNA(Phe) <=> AMP + Diphosphate + L-Phenylalanyl-tRNA(Phe) (R03660, EC 6.1.1.20). Catalysed by phenylalanyl-tRNA synthetase alpha chain: LOTGIDRAFT_138971, LOTGIDRAFT_207611; phenylalanyl-tRNA synthetase beta chain: LOTGIDRAFT_217906.
  L-Proline => L-Prolyl-tRNA(Pro). ATP + L-Proline + tRNA(Pro) <=> AMP + Diphosphate + L-Prolyl-tRNA(Pro) (R03661, EC 6.1.1.15). Catalysed by prolyl-tRNA synthetase: LOTGIDRAFT_126688; bifunctional glutamyl/prolyl-tRNA synthetase: LOTGIDRAFT_154947.
  L-Serine => L-Seryl-tRNA(Ser). ATP + L-Serine + tRNA(Ser) <=> AMP + Diphosphate + L-Seryl-tRNA(Ser) (R03662, EC 6.1.1.11). Catalysed by seryl-tRNA synthetase: LOTGIDRAFT_170435, LOTGIDRAFT_190601, LOTGIDRAFT_217090.
  L-Threonine => L-Threonyl-tRNA(Thr). ATP + L-Threonine + tRNA(Thr) <=> AMP + Diphosphate + L-Threonyl-tRNA(Thr) (R03663, EC 6.1.1.3). Catalysed by threonyl-tRNA synthetase: LOTGIDRAFT_103202.
  L-Tryptophan => L-Tryptophanyl-tRNA(Trp). ATP + L-Tryptophan + tRNA(Trp) <=> AMP + Diphosphate + L-Tryptophanyl-tRNA(Trp) (R03664, EC 6.1.1.2). Catalysed by tryptophanyl-tRNA synthetase: LOTGIDRAFT_124007, LOTGIDRAFT_200474.
  L-Valine => L-Valyl-tRNA(Val). ATP + L-Valine + tRNA(Val) <=> AMP + Diphosphate + L-Valyl-tRNA(Val) (R03665, EC 6.1.1.9). Catalysed by valyl-tRNA synthetase: LOTGIDRAFT_118105, LOTGIDRAFT_140254.
  L-Aspartate => L-Aspartyl-tRNA(Asp). tRNA(Asp) + L-Aspartate + ATP <=> L-Aspartyl-tRNA(Asp) + Diphosphate + AMP (R05577, EC 6.1.1.12). Catalysed by aspartyl-tRNA synthetase: LOTGIDRAFT_177302; aspartyl-tRNA synthetase: LOTGIDRAFT_118845.
  L-Glutamate => L-Glutamyl-tRNA(Glu). tRNA(Glu) + L-Glutamate + ATP <=> L-Glutamyl-tRNA(Glu) + Diphosphate + AMP (R05578, EC 6.1.1.17). Catalysed by glutamyl-tRNA synthetase: LOTGIDRAFT_102583; bifunctional glutamyl/prolyl-tRNA synthetase: LOTGIDRAFT_154947.
  L-Serine => L-Seryl-tRNA(Sec). ATP + L-Serine + tRNA(Sec) <=> AMP + Diphosphate + L-Seryl-tRNA(Sec) (R08218, EC 6.1.1.11). Catalysed by seryl-tRNA synthetase: LOTGIDRAFT_170435, LOTGIDRAFT_190601, LOTGIDRAFT_217090.
  L-Seryl-tRNA(Sec) => O-Phosphoseryl-tRNA(Sec). L-Seryl-tRNA(Sec) + ATP <=> O-Phosphoseryl-tRNA(Sec) + ADP (R08223, EC 2.7.1.164). Catalysed by O-phosphoseryl-tRNA(Sec) kinase: LOTGIDRAFT_232809.
  O-Phosphoseryl-tRNA(Sec) => L-Selenocysteinyl-tRNA(Sec). O-Phosphoseryl-tRNA(Sec) + Selenophosphoric acid + H2O <=> L-Selenocysteinyl-tRNA(Sec) + 2 Orthophosphate (R08224, EC 2.9.1.2). Catalysed by O-phospho-L-seryl-tRNASec:L-selenocysteinyl-tRNA synthase: LOTGIDRAFT_143936.

Name of this pathway: Aminoacyl-tRNA biosynthesis - Lottia gigantea (owl limpet)
KEGG pathway lgi00970
Class: Genetic Information Processing > Translation
